Disease: Jequier Kozlowski Skeletal Dysplasia
Species: Mus musculus
Database: Rat Genome Database disease ontology annotations
Identifier: DOID:9000297
Synonyms: Cloverleaf skull and bone dysplasias; Facies unusual arthrogryposis advanced skeletal maturation; Round face, short small nose, advanced bone age, enlarged diaphysis; spondylometaphyseal dysplasia, Kozlowski type
Parent terms: is a arthrogryposis multiplex congenita; is a osteochondrodysplasia; is a Multiple Abnormalities; is a Craniofacial Abnormalities
Evidence codes: ISO sequence orthology

Genes annotated directly (1):
- Trpv4 (transient receptor potential cation channel, subfamily V, member 4): ISO from ClinVar PMID:10463355
